Pathway: Carbon fixation in photosynthetic organisms - Photorhabdus thracensis
KEGG pathway ptt00710
Organism: Photorhabdus thracensis (Prokaryotes > Bacteria > Enterobacteria > Photorhabdus)
Genes are placed on KEGG's reference pathway by orthology. The organism may not use every step.
Class: Metabolism > Energy metabolism

CAM (Crassulacean acid metabolism), dark (module M00168, complete in this genome):
Step 1: Phosphoenolpyruvate + CO2 => Oxaloacetate. Orthophosphate + Oxaloacetate <=> H2O + Phosphoenolpyruvate + CO2 (R00345, EC 4.1.1.31). Catalysed by phosphoenolpyruvate carboxylase: VY86_07095.
Step 2: Oxaloacetate => (S)-Malate. (S)-Malate + NAD+ <=> Oxaloacetate + NADH + H+ (R00342, EC 1.1.1.37). Catalysed by malate dehydrogenase: VY86_10255.

Reductive pentose phosphate cycle (Calvin cycle) (module M00165, partly present):
Step 1: CO2 + D-Ribulose 1,5-bisphosphate => 3-Phospho-D-glycerate. Reaction R00024. No gene is listed for this step.
Step 2: 3-Phospho-D-glycerate => 3-Phospho-D-glyceroyl phosphate. ATP + 3-Phospho-D-glycerate <=> ADP + 3-Phospho-D-glyceroyl phosphate (R01512, EC 2.7.2.3). Catalysed by phosphoglycerate kinase: VY86_02665.
Step 3: 3-Phospho-D-glyceroyl phosphate => D-Glyceraldehyde 3-phosphate. D-Glyceraldehyde 3-phosphate + Orthophosphate + NAD+ <=> 3-Phospho-D-glyceroyl phosphate + NADH + H+ (R01061, EC 1.2.1.12). Catalysed by glyceraldehyde 3-phosphate dehydrogenase (phosphorylating): VY86_18745.
Step 4: D-Glyceraldehyde 3-phosphate <=> Glycerone phosphate (R01015, EC 5.3.1.1). Catalysed by triosephosphate isomerase (TIM): VY86_07215.
Step 5: D-Glyceraldehyde 3-phosphate + Glycerone phosphate => D-Fructose 1,6-bisphosphate. D-Fructose 1,6-bisphosphate <=> Glycerone phosphate + D-Glyceraldehyde 3-phosphate (R01068, EC 4.1.2.13). Catalysed by fructose-bisphosphate aldolase, class II: VY86_02670; fructose-bisphosphate aldolase, class I: VY86_17390.
Step 6: D-Fructose 1,6-bisphosphate => D-Fructose 6-phosphate. D-Fructose 1,6-bisphosphate + H2O <=> D-Fructose 6-phosphate + Orthophosphate (R00762, EC 3.1.3.11). Catalysed by fructose-1,6-bisphosphatase I: VY86_10240.
Step 7: D-Fructose 6-phosphate + D-Glyceraldehyde 3-phosphate <=> D-Erythrose 4-phosphate + D-Xylulose 5-phosphate (R01067, EC 2.2.1.1). Catalysed by transketolase: VY86_02645.
Step 8: D-Erythrose 4-phosphate + Glycerone phosphate => Sedoheptulose 1,7-bisphosphate. Sedoheptulose 1,7-bisphosphate <=> Glycerone phosphate + D-Erythrose 4-phosphate (R01829, EC 4.1.2.13). Catalysed by fructose-bisphosphate aldolase, class II: VY86_02670; fructose-bisphosphate aldolase, class I: VY86_17390.
Step 9: From the product of step 7: D-Erythrose 4-phosphate + D-Fructose 6-phosphate => Sedoheptulose 7-phosphate + D-Glyceraldehyde 3-phosphate. Sedoheptulose 7-phosphate + D-Glyceraldehyde 3-phosphate <=> D-Erythrose 4-phosphate + D-Fructose 6-phosphate (R08575, EC 2.2.1.2). Catalysed by transaldolase: VY86_05415.
Step 10: From the product of step 8: Sedoheptulose 1,7-bisphosphate => Sedoheptulose 7-phosphate. Reaction R01845. No gene is listed for this step.
Step 11: Sedoheptulose 7-phosphate + D-Glyceraldehyde 3-phosphate <=> D-Ribose 5-phosphate + D-Xylulose 5-phosphate (R01641, EC 2.2.1.1). Catalysed by transketolase: VY86_02645.
Step 12: D-Ribose 5-phosphate <=> D-Ribulose 5-phosphate (R01056, EC 5.3.1.6). Catalysed by ribose 5-phosphate isomerase A: VY86_14540.
Step 13: From the product of step 11: D-Xylulose 5-phosphate => D-Ribulose 5-phosphate. D-Ribulose 5-phosphate <=> D-Xylulose 5-phosphate (R01529, EC 5.1.3.1). Catalysed by ribulose-phosphate 3-epimerase: VY86_08330.
Step 14: D-Ribulose 5-phosphate => D-Ribulose 1,5-bisphosphate. ATP + D-Ribulose 5-phosphate <=> ADP + D-Ribulose 1,5-bisphosphate (R01523, EC 2.7.1.19). Catalysed by phosphoribulokinase: VY86_06110.

Further reactions:
Oxaloacetate => Phosphoenolpyruvate. ATP + Oxaloacetate <=> ADP + Phosphoenolpyruvate + CO2 (R00341, EC 4.1.1.49). Catalysed by phosphoenolpyruvate carboxykinase (ATP): VY86_08420.
(S)-Malate <=> Pyruvate + CO2. (S)-Malate + NADP+ <=> Pyruvate + CO2 + NADPH + H+ (R00216, EC 1.1.1.40). Catalysed by malate dehydrogenase (oxaloacetate-decarboxylating)(NADP+): VY86_17930.

Modules complete in this genome:
CAM (Crassulacean acid metabolism), dark (M00168)
